Pathway: Biosynthesis of various siderophores - Halorientalis sp. IM1011
KEGG pathway hali00975
Organism: Halorientalis sp. IM1011 (Prokaryotes > Archaea > Methanobacteriota > Halorientalis)
The steps and any description are KEGG's general ones. This genome's genes are matched to them by orthology.
Class: Metabolism > Biosynthesis of other secondary metabolites

Reactions
  Links L-Aspartate 4-semialdehyde and L-2,4-Diaminobutanoate. L-Glutamate + L-Aspartate 4-semialdehyde <=> 2-Oxoglutarate + L-2,4-Diaminobutanoate (R06977, EC 2.6.1.76). Catalysed by diaminobutyrate-2-oxoglutarate transaminase: BV210_09255.
  Links L-2,4-Diaminobutanoate and 1,3-Diaminopropane. L-2,4-Diaminobutanoate <=> 1,3-Diaminopropane + CO2 (R07650, EC 4.1.1.86). Catalysed by L-2,4-diaminobutyrate decarboxylase: BV210_09260.
  Cadaverine + FADH2 + Oxygen <=> N-Hydroxycadaverine + FAD + H2O (R13598, EC 1.14.13.-). Catalysed by putrescine/cadaverine/1,3-diaminopropane N-hydroxylase: BV210_09275.
